Organism: Veillonella criceti. Proteins placed by automatic annotation (unreviewed entries).

Sub-pathway: N-formimidoyl-L-glutamate from L-histidine
Step 1 of 3: histidine ammonia-lyase (EC 4.3.1.3). Genes: hutH (NCTC12020_00190, A0A380NGC1)
  L-histidine = trans-urocanate + NH4(+) [RHEA:21232]
Step 2 of 3: urocanate hydratase (EC 4.2.1.49). Genes: hutU (NCTC12020_00707, A0A380NIZ5)
  4-imidazolone-5-propanoate = trans-urocanate + H2O [RHEA:13101]
Step 3 of 3: imidazolonepropionase (EC 3.5.2.7). Genes: hutI (NCTC12020_00706, A0A380NIJ4)
  4-imidazolone-5-propanoate + H2O = N-formimidoyl-L-glutamate [RHEA:23660]

Not placed at a step:
Other members. Genes: NCTC12020_00711 (A0A380NIJ5)

Pathway: L-histidine degradation into L-glutamate (amino-acid degradation) in Veillonella criceti.
